Organism: Arabidopsis thaliana
Source: MapMan bin assignment (PLAZA 5.0)

PGR5-PGRL1 complex (3):
- PGR5 (proton gradient regulation 5)
- PGR5-LIKE A (PGR5-LIKE A)
- PGRL1B (PGR5-like B)

MapMan bin: Photosynthesis > photophosphorylation > cyclic electron flow
Identifier: 1.1.6
Parent bin: Photosynthesis > photophosphorylation
Child terms with annotated genes: Photosynthesis > photophosphorylation > cyclic electron flow > PGR5-PGRL1 complex (3)
